Entner-Doudoroff pathway in Pacificitalea manganoxidans DY25

Genome GCF_002504165.1 (Alphaproteobacteria); 1 of 1 orthologous groups present.

- Eda, 2-keto-3-deoxy-6-phosphogluconate aldolase (COG0800; EC 4.1.2.14): CBW24_RS09925 (WP_088661781.1, 213 aa)
  2-dehydro-3-deoxy-6-phospho-D-gluconate = D-glyceraldehyde 3-phosphate + pyruvate
